N(7)-methylguanine-tRNA biosynthesis in Candidatus Bartonella washoeensis Sb944nv

Class: tRNA modification. Proteins placed by automatic annotation (unreviewed entries).

Member: tRNA (guanine(46)-N(7))-methyltransferase (EC 2.1.1.33). Genes: trmB (MCQ_00071, J0Z1T5)
  guanosine(46) in tRNA + S-adenosyl-L-methionine = N(7)-methylguanosine(46) in tRNA + S-adenosyl-L-homocysteine [RHEA:42708]
